Cell cycle organisation > DNA replication > telomere replication > telomeric dsDNA-binding protein
Anthoceros agrestis, MapMan bin assignment (PLAZA 5.0)

Identifier: 13.2.5.3
Parent bin: Cell cycle organisation > DNA replication > telomere replication

Genes assigned to this bin (2):
- AagrBONN_evm.TU.Sc2ySwM_344.4617
- AagrBONN_evm.TU.Sc2ySwM_344.4787
